Organism: Bradyrhizobium centrolobii. Proteins placed by automatic annotation (unreviewed entries).

Sub-pathway: dUMP from dCTP (dUTP route)
Step 2 of 2: dUTP diphosphatase (EC 3.6.1.23). Genes: dut (AYJ54_15650, A0A176YLY5)
  dUTP + H2O = dUMP + diphosphate + H(+) [RHEA:10248]

Pathway: dUMP biosynthesis (pyrimidine metabolism) in Bradyrhizobium centrolobii.
